Thiamine metabolism in Bianquea renquensis
Subsystem of 2763661.3 (emmamglass/ProbioticsAndWomensHealth), a genome-scale metabolic model of Bianquea renquensis. It holds 8 reactions and 10 genes.
The model file names no subsystems; reactions are grouped by the subsystem or pathway that their identifiers have in BiGG, VMH, KEGG or MetaCyc, so a group may be only a fragment of its pathway.
Identifiers like tsg:HLK68_02115 are KEGG genes, often of other species, which seem to stand in for this genome's matching genes.

- Toxopyrimidine + ATP <-> ADP + H+ + 4-Amino-5-phosphomethyl-2-methylpyrimidine in the cytosol. Hydroxymethylpyrimidine Kinase (Phosphorylating) (EC 2.7.1.49), encoded by tsg:HLK68_02115.
- 4-Amino-5-phosphomethyl-2-methylpyrimidine + ATP <-> 4-Amino-2-methyl-5-diphosphomethylpyrimidine + ADP in the cytosol. Hydroxymethylpyrimidine Phosphokinase (EC 2.7.4.7), encoded by tsg:HLK68_02115.
- 4-Methyl-5--2-phosphoethyl-thiazole + H+ + 4-Amino-2-methyl-5-diphosphomethylpyrimidine <-> Thiamine phosphate + PPi in the cytosol. Tmp-Ppase (EC 2.5.1.3), encoded by hhi:HAH_2625 or vcp:H9L18_11355 or tco:Theco_1139.
- ADP + Thiamine phosphate -> Thiamin + ATP in the cytosol. ATP:thiamine phosphotransferase (EC 2.7.1.89), encoded by mza:B2G69_16445.
- ATP + Thiamin <-> AMP + TPP + H+ in the cytosol. Thiamine Pyrophosphokinase (EC 2.7.6.2), encoded by ehl:EHLA_0630.
- H2O + TPP <-> Phosphate + H+ + Thiamine phosphate in the cytosol. Thiamin Diphosphate Phosphohydrolase (EC 3.6.1.15), encoded by gfe:Gferi_01675 or psuu:Psuf_007680 or bhan:CGC63_10960.
- H2O + Thiamine phosphate -> Phosphate + H+ + Thiamin in the cytosol. Rxnqt-4191.D (EC 3.1.3.-, 3.1.3.100, 3.1.3.2), encoded by gfe:Gferi_01675 or psuu:Psuf_007680 or bhan:CGC63_10960.
- Pyruvate + H+ + Glyceraldehyde3-phosphate -> 1-deoxy-D-xylulose5-phosphate + CO2 in the cytosol. 1-Deoxy-D-Xylulose-5-Phosphate Synthase (EC 2.2.1.7), encoded by ccl:Clocl_2058.

Genes: tsg:HLK68_02115, hhi:HAH_2625, vcp:H9L18_11355, tco:Theco_1139, mza:B2G69_16445, gfe:Gferi_01675, psuu:Psuf_007680, bhan:CGC63_10960, ehl:EHLA_0630, ccl:Clocl_2058